Pitalicum (Penicillium-GEMs): superpathway of allantoin degradation in yeast
Organism: Penicillium italicum
5 reactions and 5 genes.
The model file names no subsystems; reactions are grouped by the subsystem or pathway that their identifiers have in BiGG, VMH, KEGG or MetaCyc, so a group may be only a fragment of its pathway.

reaction | equation | compartment | EC | gene rule | PMID
ALLANTOINASE-RXN: no name ENZRXN-1427 | H2O + (S)-(+)-allantoin → allantoate + H+ | CCO-CYTOSOL | - | KGO70513.1 | -
ALLANTOICASE-RXN: no name ENZRXN3O-1240 | allantoate + H2O → S-ureidoglycolate + urea | CCO-CYTOSOL | - | KGO72944.1 | -
UREIDOGLYCOLATE-LYASE-RXN: no name ENZRXN-14398 | S-ureidoglycolate → urea + glyoxylate | CCO-CYTOSOL | - | KGO67663.1 | -
UREA-CARBOXYLASE-RXN: no name ENZRXN3O-319 | CO2 + urea + H2O + ATP → 2 H+ + ADP + phosphate + urea-1-carboxylate | CCO-CYTOSOL | - | KGO67834.1 or KGO68512.1 | -
ALLOPHANATE-HYDROLASE-RXN: no name ENZRXN3O-933 | 3 H+ + urea-1-carboxylate + H2O → 2 CO2 + 2 ammonium | CCO-CYTOSOL | - | KGO67834.1 or KGO68512.1 | -

Genes: KGO70513.1, KGO67834.1, KGO68512.1, KGO72944.1, KGO67663.1